# Valine, leucine and isoleucine degradation - Breoghania sp. L-A4
KEGG pathway brn00280
Organism: Breoghania sp. L-A4 (Prokaryotes > Bacteria > Alphaproteobacteria > Breoghania)
Derived from the reference map by orthology, which does not show that the pathway is active here.
Class: Metabolism > Amino acid metabolism

Propanoyl-CoA metabolism, propanoyl-CoA => succinyl-CoA (module M00741, partly present)
1) Propanoyl-CoA => (S)-Methylmalonyl-CoA. ATP + Propanoyl-CoA + HCO3- <=> ADP + Orthophosphate + (S)-Methylmalonyl-CoA (R01859, EC 6.4.1.3). Catalysed by propionyl-CoA carboxylase alpha subunit: D1F64_13335.
2) (S)-Methylmalonyl-CoA <=> (R)-Methylmalonyl-CoA. (R)-Methylmalonyl-CoA <=> (S)-Methylmalonyl-CoA (R02765, EC 5.1.99.1). Catalysed by methylmalonyl-CoA/ethylmalonyl-CoA epimerase: mce (D1F64_10450).
3) (R)-Methylmalonyl-CoA <=> Succinyl-CoA (R00833, EC 5.4.99.2). Catalysed by methylmalonyl-CoA mutase: D1F64_07295.

Further reactions
  L-Leucine <=> 4-Methyl-2-oxopentanoate. L-Leucine + 2-Oxoglutarate <=> 4-Methyl-2-oxopentanoate + L-Glutamate (R01090, EC 2.6.1.42). Catalysed by branched-chain amino acid aminotransferase: D1F64_07360, D1F64_17280, D1F64_19180.
  4-Methyl-2-oxopentanoate + Thiamin diphosphate => 3-Methyl-1-hydroxybutyl-ThPP. 4-Methyl-2-oxopentanoate + Thiamin diphosphate <=> 3-Methyl-1-hydroxybutyl-ThPP + CO2 (R07601, EC 1.2.4.4). Catalysed by 2-oxoisovalerate dehydrogenase E1 component: pdhA (D1F64_18965).
  3-Methyl-1-hydroxybutyl-ThPP + Enzyme N6-(lipoyl)lysine <=> [Dihydrolipoyllysine-residue (2-methylpropanoyl)transferase] S-(3-methylbutanoyl)dihydrolipoyllysine + Thiamin diphosphate (R07602, EC 1.2.4.4). Catalysed by 2-oxoisovalerate dehydrogenase E1 component: pdhA.
  Enzyme N6-(dihydrolipoyl)lysine => Enzyme N6-(lipoyl)lysine. Enzyme N6-(dihydrolipoyl)lysine + NAD+ <=> Enzyme N6-(lipoyl)lysine + NADH + H+ (R07618, EC 1.8.1.4). Catalysed by dihydrolipoyl dehydrogenase: D1F64_01900.
  3-Methylbutanoyl-CoA => 3-Methylcrotonyl-CoA. 3-Methylbutanoyl-CoA + FAD <=> 3-Methylcrotonyl-CoA + FADH2 (R04095, EC 1.3.8.7). Catalysed by acyl-CoA dehydrogenase: D1F64_01355, D1F64_06850.
  3-Methylcrotonyl-CoA => 3-Methylglutaconyl-CoA. ATP + 3-Methylcrotonyl-CoA + HCO3- <=> ADP + Orthophosphate + 3-Methylglutaconyl-CoA (R04138, EC 6.4.1.4). Catalysed by 3-methylcrotonyl-CoA carboxylase beta subunit: D1F64_13725.
  3-Methyl-2-oxobutanoic acid + Thiamin diphosphate => 2-Methyl-1-hydroxypropyl-ThPP. 3-Methyl-2-oxobutanoic acid + Thiamin diphosphate <=> 2-Methyl-1-hydroxypropyl-ThPP + CO2 (R07599, EC 1.2.4.4). Catalysed by 2-oxoisovalerate dehydrogenase E1 component: pdhA.
  2-Methyl-1-hydroxypropyl-ThPP + Enzyme N6-(lipoyl)lysine <=> [Dihydrolipoyllysine-residue (2-methylpropanoyl)transferase] S-(2-methylpropanoyl)dihydrolipoyllysine + Thiamin diphosphate (R07600, EC 1.2.4.4). Catalysed by 2-oxoisovalerate dehydrogenase E1 component: pdhA.
  (S)-3-Methyl-2-oxopentanoic acid + Thiamin diphosphate => 2-Methyl-1-hydroxybutyl-ThPP. (S)-3-Methyl-2-oxopentanoic acid + Thiamin diphosphate <=> 2-Methyl-1-hydroxybutyl-ThPP + CO2 (R07603, EC 1.2.4.4). Catalysed by 2-oxoisovalerate dehydrogenase E1 component: pdhA.
  Enzyme N6-(lipoyl)lysine + 2-Methyl-1-hydroxybutyl-ThPP => [Dihydrolipoyllysine-residue (2-methylpropanoyl)transferase] S-(2-methylbutanoyl)dihydrolipoyllysine + Thiamin diphosphate. 2-Methyl-1-hydroxybutyl-ThPP + Enzyme N6-(lipoyl)lysine <=> [Dihydrolipoyllysine-residue (2-methylpropanoyl)transferase] S-(2-methylbutanoyl)dihydrolipoyllysine + Thiamin diphosphate (R07604, EC 1.2.4.4). Catalysed by 2-oxoisovalerate dehydrogenase E1 component: pdhA.
  (S)-2-Methylbutanoyl-CoA => 2-Methylbut-2-enoyl-CoA. (S)-2-Methylbutanoyl-CoA + Acceptor <=> 2-Methylbut-2-enoyl-CoA + Reduced acceptor (R03172, EC 1.3.8.7). Catalysed by acyl-CoA dehydrogenase: D1F64_01355, D1F64_06850.
  2-Methylbut-2-enoyl-CoA => (2S,3S)-3-Hydroxy-2-methylbutanoyl-CoA. (2S,3S)-3-Hydroxy-2-methylbutanoyl-CoA <=> 2-Methylbut-2-enoyl-CoA + H2O (R04204, EC 4.2.1.17). Catalysed by enoyl-CoA hydratase: D1F64_01525; 3-hydroxyacyl-CoA dehydrogenase / enoyl-CoA hydratase / 3-hydroxybutyryl-CoA epimerase: D1F64_05870.
  (2S,3S)-3-Hydroxy-2-methylbutanoyl-CoA <=> 2-Methylacetoacetyl-CoA. (2S,3S)-3-Hydroxy-2-methylbutanoyl-CoA + NAD+ <=> 2-Methylacetoacetyl-CoA + NADH + H+ (R04203, EC 1.1.1.35). Catalysed by 3-hydroxyacyl-CoA dehydrogenase / enoyl-CoA hydratase / 3-hydroxybutyryl-CoA epimerase: D1F64_05870.
  2-Methylacetoacetyl-CoA => Propanoyl-CoA + Acetyl-CoA. Propanoyl-CoA + Acetyl-CoA <=> CoA + 2-Methylacetoacetyl-CoA (R00927, EC 2.3.1.16). Catalysed by acetyl-CoA acyltransferase: D1F64_17950.
  Acetyl-CoA <=> Acetoacetyl-CoA. 2 Acetyl-CoA <=> CoA + Acetoacetyl-CoA (R00238, EC 2.3.1.16, 2.3.1.9). Catalysed by acetyl-CoA C-acetyltransferase: D1F64_00775, D1F64_03565, D1F64_05850, D1F64_08175, D1F64_22335; acetyl-CoA acyltransferase: D1F64_17950.
  2-Methylpropanoyl-CoA => 2-Methylprop-2-enoyl-CoA. 2-Methylpropanoyl-CoA + Acceptor <=> 2-Methylprop-2-enoyl-CoA + Reduced acceptor (R02661, EC 1.3.8.7). Catalysed by acyl-CoA dehydrogenase: D1F64_01355, D1F64_06850.
  2-Methylprop-2-enoyl-CoA => (S)-3-Hydroxyisobutyryl-CoA. 2-Methylprop-2-enoyl-CoA + H2O <=> (S)-3-Hydroxyisobutyryl-CoA (R04224, EC 4.2.1.17). Catalysed by enoyl-CoA hydratase: D1F64_01525; 3-hydroxyacyl-CoA dehydrogenase / enoyl-CoA hydratase / 3-hydroxybutyryl-CoA epimerase: D1F64_05870.
  (S)-3-Hydroxyisobutyrate <=> (S)-Methylmalonate semialdehyde. (S)-3-Hydroxyisobutyrate + NAD+ <=> (S)-Methylmalonate semialdehyde + NADH + H+ (R05066, EC 1.1.1.31). Catalysed by 3-hydroxyisobutyrate dehydrogenase: mmsB (D1F64_09535), D1F64_10220.
  Methylmalonate => (R)-Methylmalonyl-CoA. Methylmalonate + CoA + ATP <=> (R)-Methylmalonyl-CoA + AMP + Diphosphate (R03383, EC 6.2.1.-). Catalysed by malonyl-CoA/methylmalonyl-CoA synthetase: D1F64_03790.
  3-Methylcrotonyl-CoA <=> 3-Hydroxyisovaleryl-CoA. 3-Hydroxyisovaleryl-CoA <=> 3-Methylcrotonyl-CoA + H2O (R04137, EC 4.2.1.17). Catalysed by enoyl-CoA hydratase: D1F64_01525; 3-hydroxyacyl-CoA dehydrogenase / enoyl-CoA hydratase / 3-hydroxybutyryl-CoA epimerase: D1F64_05870.
  Acetoacetate => Acetoacetyl-CoA. ATP + Acetoacetate + CoA <=> AMP + Diphosphate + Acetoacetyl-CoA (R01357, EC 6.2.1.16). Catalysed by acetoacetyl-CoA synthetase: D1F64_03955.
  L-Valine <=> 3-Methyl-2-oxobutanoic acid. L-Valine + 2-Oxoglutarate <=> 3-Methyl-2-oxobutanoic acid + L-Glutamate (R01214, EC 2.6.1.42). Catalysed by branched-chain amino acid aminotransferase: D1F64_07360, D1F64_17280, D1F64_19180.
  2-Methyl-3-oxopropanoate => Propanoyl-CoA. 2-Methyl-3-oxopropanoate + CoA + NAD+ <=> Propanoyl-CoA + CO2 + NADH + H+ (R00922, EC 1.2.1.27). Catalysed by malonate-semialdehyde dehydrogenase (acetylating) / methylmalonate-semialdehyde dehydrogenase: mmsA (D1F64_08165).
  L-Isoleucine <=> (S)-3-Methyl-2-oxopentanoic acid. L-Isoleucine + 2-Oxoglutarate <=> (S)-3-Methyl-2-oxopentanoic acid + L-Glutamate (R02199, EC 2.6.1.42). Catalysed by branched-chain amino acid aminotransferase: D1F64_07360, D1F64_17280, D1F64_19180.
  L-3-Aminoisobutanoate <=> (S)-Methylmalonate semialdehyde. L-Alanine + (S)-Methylmalonate semialdehyde <=> Pyruvate + L-3-Aminoisobutanoate (R04187, EC 2.6.1.18). Catalysed by beta-alanine--pyruvate transaminase: D1F64_19115.
